# Amino acid metabolism > degradation > cysteine

Organism: Galdieria sulphuraria
Source: MapMan bin assignment (Mercator4 X4, Ensembl Plants 39)

Amino acid metabolism > degradation > cysteine > mercaptopyruvate sulfurtransferase (1):
Gasu_60440

Amino acid metabolism > degradation > cysteine > sulfur dioxygenase (1):
Gasu_08440

Identifier: 4.2.6
Parent bin: Amino acid metabolism > degradation
Child terms with annotated genes: Amino acid metabolism > degradation > cysteine > mercaptopyruvate sulfurtransferase (1); Amino acid metabolism > degradation > cysteine > sulfur dioxygenase (1)
